One subsystem of AGORA2 Methylobacterium mesophilicum SR1 6 6, a genome-scale metabolic model of Methylobacterium mesophilicum SR1 6 6, version 2.01: 22 reactions and 43 genes.
Reactions are grouped by the subsystem they have in other AGORA2 strains.

1. (R)-3-Hydroxybutanoyl-CoA:NADP+ oxidoreductase
   (R)-3-hydroxybutanoyl-CoA(4-) + Nicotinamide adenine dinucleotide phosphate <-> Acetoacetyl-CoA + proton + Nicotinamide adenine dinucleotide phosphate - reduced  (cytoplasm)
   Genes: g.32388.CDS.2303 or g.32388.CDS.2303
   MetaNetX MNXR11014

2. Formate Dehydrogenase, EC 1.2.1.2
   Formate + Nicotinamide adenine dinucleotide -> Carbon dioxide + Nicotinamide adenine dinucleotide - reduced  (cytoplasm)
   Genes: g.32388.CDS.2799 or g.32388.CDS.75 or g.32388.CDS.4115 or g.32388.CDS.4438 or g.32388.CDS.4047 or g.32388.CDS.4381 or g.32388.CDS.4465 or g.32388.CDS.4050 or g.32388.CDS.4929 or g.32388.CDS.4139 or g.32388.CDS.4752 or g.32388.CDS.2319 or g.32388.CDS.4209 or g.32388.CDS.342
   Rhea 15988; KEGG R00519; MetaNetX MNXR99475

3. Glycoaldehyde:CO2 ligase, EC 4.1.1.40
   Carbon dioxide + glycolaldehyde -> proton + 3-hydroxypyruvate  (cytoplasm)
   Genes: g.32388.CDS.1263 or g.32388.CDS.964
   MetaNetX MNXR3013

4. hydroxypyruvate isomerase, EC 5.3.1.22
   3-hydroxypyruvate <-> 2-Hydroxy-3-oxopropanoate  (cytoplasm)
   Genes: g.32388.CDS.3762 or g.32388.CDS.1213
   MetaNetX MNXR3014

5. tartronate semialdehyde reductase irreversible
   2-Hydroxy-3-oxopropanoate + proton + Nicotinamide adenine dinucleotide - reduced -> D-glycerate + Nicotinamide adenine dinucleotide  (cytoplasm)
   Genes: g.32388.CDS.3957 or g.32388.CDS.3161 or g.32388.CDS.3161 or g.32388.CDS.3957

6. Glycerate Kinase, EC 2.7.1.165, 2.7.1.31
   ATP + D-glycerate -> D-Glycerate 2-phosphate + ADP + proton  (cytoplasm)
   Genes: g.32388.CDS.4384
   KEGG R08572; MetaNetX MNXR100329

7. tartronate semialdehyde reductase, NADP, EC 1.1.1.60
   2-Hydroxy-3-oxopropanoate + proton + Nicotinamide adenine dinucleotide phosphate - reduced <-> D-glycerate + Nicotinamide adenine dinucleotide phosphate  (cytoplasm)
   Genes: g.32388.CDS.3957 or g.32388.CDS.3161 or g.32388.CDS.3957 or g.32388.CDS.3161
   MetaNetX MNXR6034

8. Glyoxylate synthase, reversible, EC 2.3.3.9
   Coenzyme A + proton + L-malate <-> Acetyl-CoA + glyoxylate + Water  (cytoplasm)
   Genes: 908290.3.5054_45.peg
   MetaNetX MNXR3388

9. (3S)-3-Carboxy-3-hydroxypropanoyl-CoA glyoxylate-lyase
   Malyl-CoA (iSO783) <-> Acetyl-CoA + glyoxylate + proton  (cytoplasm)
   Genes: g.32388.CDS.5854 or g.32388.CDS.5227 or g.32388.CDS.5854 or g.32388.CDS.5227
   MetaNetX MNXR7109

10. Glyoxylate Oxidase
   glyoxylate + Water + Nicotinamide adenine dinucleotide -> 2 proton + Nicotinamide adenine dinucleotide - reduced + oxalate(2-)  (cytoplasm)
   Genes: g.32388.CDS.2992 or g.32388.CDS.1371 or g.32388.CDS.1799 or g.32388.CDS.4023 or g.32388.CDS.227 or g.32388.CDS.1398 or g.32388.CDS.2724 or g.32388.CDS.1542
   MetaNetX MNXR100304

11. Glycolate dehydrogenase (NAD), EC 1.1.1.26
   glyoxylate + proton + Nicotinamide adenine dinucleotide - reduced -> glycolate + Nicotinamide adenine dinucleotide  (cytoplasm)
   Genes: (g.32388.CDS.1468 and g.32388.CDS.1468) or g.32388.CDS.1468 or g.32388.CDS.5708
   MetaNetX MNXR2759

12. Glycolate oxidase, EC 1.1.3.15
   glycolate + O2 -> glyoxylate + Hydrogen peroxide  (cytoplasm)
   Genes: g.32388.CDS.3188 and unknown gene
   Rhea 25314; KEGG R00475; MetaNetX MNXR100338

13. Glycolate Dehydrogenase (NADP), EC 1.1.1.79
   glyoxylate + proton + Nicotinamide adenine dinucleotide phosphate - reduced -> glycolate + Nicotinamide adenine dinucleotide phosphate  (cytoplasm)
   Genes: g.32388.CDS.1468 and g.32388.CDS.1468
   Rhea 10995; KEGG R00465; MetaNetX MNXR100332

14. Glycolate oxidase, EC 1.1.3.15
   glycolate + Ubiquinone-8 -> glyoxylate + Ubiquinol-8  (cytoplasm)
   Genes: g.32388.CDS.3044 and g.32388.CDS.3188 and g.32388.CDS.3994
   MetaNetX MNXR55600

15. Glycolate oxidase, EC 1.1.3.15
   glycolate + Menaquinone 8 -> glyoxylate + Menaquinol 8  (cytoplasm)
   Genes: g.32388.CDS.3044 and g.32388.CDS.3188 and g.32388.CDS.3994
   MetaNetX MNXR69173

16. Glycolate oxidase, EC 1.1.3.15
   2-Demethylmenaquinone 8 + glycolate -> 2-Demethylmenaquinol 8 + glyoxylate  (cytoplasm)
   Genes: g.32388.CDS.3044 and g.32388.CDS.3994 and g.32388.CDS.3188
   MetaNetX MNXR69174

17. lacaldehyde reductase (S-propane-1,2-diol forming), EC 1.1.1.77
   proton + (S)-lactaldehyde + Nicotinamide adenine dinucleotide - reduced <-> (S)-propane-1,2-diol + Nicotinamide adenine dinucleotide  (cytoplasm)
   Rhea 15936; KEGG R02258; MetaNetX MNXR95714

18. Phosphoglycolate Phosphatase, EC 3.1.3.18
   2-phosphonatoglycolate(3-) + Water -> glycolate + hydrogenphosphate  (cytoplasm)
   Genes: g.32388.CDS.1716
   MetaNetX MNXR4193

19. (R,R)-tartrate carboxy-lyase (D-glycerate-forming), irreversible
   proton + L-tartrate -> Carbon dioxide + D-glycerate  (cytoplasm)
   Genes: ((g.32388.CDS.5322 or g.32388.CDS.4028) and (g.32388.CDS.5322 or g.32388.CDS.4028)) or g.32388.CDS.3598

20. L(+)-tartrate dehydratase, EC 4.2.1.32
   L-tartrate -> Water + Oxaloacetate  (cytoplasm)
   Genes: g.32388.CDS.3303
   MetaNetX MNXR8544

21. tartrate dehydrogenase, EC 1.1.1.93
   Nicotinamide adenine dinucleotide + L-tartrate <-> proton + Nicotinamide adenine dinucleotide - reduced + Oxaloglycolate  (cytoplasm)
   Genes: ((g.32388.CDS.4028 or g.32388.CDS.5322) and (g.32388.CDS.4028 or g.32388.CDS.5322)) or g.32388.CDS.4028 or g.32388.CDS.5322
   MetaNetX MNXR93883

22. meso-Tartaric acid:NAD+ oxidoreductase, EC 1.1.1.93
   Nicotinamide adenine dinucleotide + meso-Tartrate <-> proton + Nicotinamide adenine dinucleotide - reduced + Oxaloglycolate  (cytoplasm)
   Genes: ((g.32388.CDS.4028 or g.32388.CDS.5322) and (g.32388.CDS.5322 or g.32388.CDS.4028)) or g.32388.CDS.5322 or g.32388.CDS.4028
   MetaNetX MNXR7120

Subsystem: Glyoxylate and dicarboxylate metabolism